(R)-pantothenate biosynthesis in Bradyrhizobium commune

Class: Cofactor biosynthesis. Proteins placed by automatic annotation (unreviewed entries).

Sub-pathway: (R)-pantoate from 3-methyl-2-oxobutanoate
Step 2 of 2: 2-dehydropantoate 2-reductase (EC 1.1.1.169). Genes: IC761_23770 (A0A7S9D1K1), panE (IC761_01230, A0A7S9D688), IC761_03315 (A0A7S9D6W9), IC761_03510 (A0A7S9D709), panE (IC761_17845, A0A7S9H3N0)
  (R)-pantoate + NADP(+) = 2-dehydropantoate + NADPH + H(+) [RHEA:16233]

Sub-pathway: (R)-pantothenate from (R)-pantoate and beta-alanine
Step 1 of 1: pantoate--beta-alanine ligase (AMP-forming) (EC 6.3.2.1). Genes: panC (IC761_15480, A0A7S9DB96)
  (R)-pantoate + beta-alanine + ATP = (R)-pantothenate + AMP + diphosphate + H(+) [RHEA:10912]
